# D-Amino acid metabolism - Sinimarinibacterium sp. NLF-5-8
KEGG pathway sini00470
Organism: Sinimarinibacterium sp. NLF-5-8 (Prokaryotes > Bacteria > other Gammaproteobacteria > Sinimarinibacterium)
The steps and any description are KEGG's general ones. This genome's genes are matched to them by orthology.
Class: Metabolism > Metabolism of other amino acids

Reactions
L-Alanine <=> D-Alanine (R00401, EC 5.1.1.1). Catalysed by alanine racemase: alr (GT972_03045).
D-Alanine => D-Alanyl-D-alanine. ATP + 2 D-Alanine <=> ADP + Orthophosphate + D-Alanyl-D-alanine (R01150, EC 6.3.2.4). Catalysed by D-alanine-D-alanine ligase: GT972_08970.
D-Glutamate => UDP-N-acetylmuramoyl-L-alanyl-D-glutamate. ATP + UDP-N-acetylmuramoyl-L-alanine + D-Glutamate <=> ADP + Orthophosphate + UDP-N-acetylmuramoyl-L-alanyl-D-glutamate (R02783, EC 6.3.2.9). Catalysed by UDP-N-acetylmuramoylalanine--D-glutamate ligase: GT972_08995.
L-Glutamate <=> D-Glutamate (R00260, EC 5.1.1.3). Catalysed by glutamate racemase: murI (GT972_00615).
D-Phenylalanine => Phenylpyruvate. D-Phenylalanine + H2O + Quinone <=> Phenylpyruvate + Ammonia + Hydroquinone (R01374, EC 1.4.5.1). Catalysed by D-amino-acid dehydrogenase: GT972_02910.
LL-2,6-Diaminoheptanedioate <=> meso-2,6-Diaminoheptanedioate (R02735, EC 5.1.1.7). Catalysed by diaminopimelate epimerase: dapF (GT972_04745).
meso-2,6-Diaminoheptanedioate => L-Lysine. meso-2,6-Diaminoheptanedioate <=> L-Lysine + CO2 (R00451, EC 4.1.1.20). Catalysed by diaminopimelate decarboxylase: GT972_04755, lysA (GT972_10755).

Compounds on the reference map, across all species
Pyruvate; L-Glutamate; 2-Oxoglutarate; Oxaloacetate; Glycine; L-Alanine; L-Lysine; L-Aspartate; L-Arginine; L-Glutamine; L-Serine; L-Methionine; L-Ornithine; L-Phenylalanine; Acetaldehyde; L-Cysteine; D-Alanine; Putrescine; L-Histidine; L-Proline; Phenylpyruvate; L-Threonine; D-Glutamate; D-Aspartate; 5-Aminopentanoate; 2,5-Dioxopentanoate; D-Ornithine; N-Acetyl-L-glutamate; LL-2,6-Diaminoheptanedioate; meso-2,6-Diaminoheptanedioate; UDP-N-acetylmuramoyl-L-alanyl-D-glutamate; D-Lysine; D-Serine; D-Proline; D-Arginine; D-Cysteine; D-Glutamine; D-Threonine; D-Methionine; D-Alanyl-D-alanine; 5-Amino-2-oxopentanoic acid; Hydroxyproline; 4-Methylthio-2-oxobutanoic acid; Bacitracin; Cadaverine; D-Lombricine; 5-Oxo-D-proline; D-Phenylalanine; N-Phospho-D-lombricine; 6-Amino-2-oxohexanoate; 2-Amino-4-oxopentanoic acid; cis-4-Hydroxy-D-proline; 1-Pyrroline-2-carboxylate; 5-Guanidino-2-oxopentanoate; 5-D-Glutamyl-D-glutamyl-peptide; (2R,4S)-2,4-Diaminopentanoate; O-D-Alanyl-poly(ribitol phosphate); 1-Pyrroline-4-hydroxy-2-carboxylate; D-Alanyl-alanyl-poly(glycerolphosphate); (2R,5S)-2,5-Diaminohexanoate; N-Acetyl-D-phenylalanine; 2-Amino-5-oxohexanoate; Linatine; 2-Oxo-4-hydroxy-5-aminovalerate; Pyrrole-2-carboxylate; D-Histidine; Staphylopine; (2S)-2-Amino-4-{[(1R)-1-carboxy-2-(1H-imidazol-4-yl)ethyl]amino}butanoate; N-Acetyl-D-glutamate

Related pathways
Glycolysis / Gluconeogenesis; Citrate cycle (TCA cycle); Alanine, aspartate and glutamate metabolism; Glycine, serine and threonine metabolism; Cysteine and methionine metabolism; Lysine biosynthesis; Lysine degradation; Arginine and proline metabolism; Histidine metabolism; Phenylalanine metabolism; Peptidoglycan biosynthesis; Pyruvate metabolism
